Organism: Marisediminitalea alba. Proteins placed by automatic annotation (unreviewed entries).

Other members. Genes: C6Y40_05630 (A0A2S9VDP6)

Pathway: L-arabinan degradation (glycan metabolism) in Marisediminitalea alba.
